One subsystem of ecModel (Yeast-Species-GEMs, ec_Lachancea_fermentati_GEM), a genome-scale metabolic model of Lachancea fermentati: 17 reactions and 8 genes.

- 2-oxobutanoate + H+ + pyruvate -> pmet_r_0016 in the mitochondrion. 2-aceto-2-hydroxybutanoate synthase (arm), encoded by (ILV6 and ILV2) or ILV2.
- pmet_r_0016 [mitochondrion] + 1.7253e-05 prot_A0A1G4MA37 [cytoplasm] + 1.7253e-05 prot_A0A1G4MF93 [cytoplasm] -> (S)-2-acetyl-2-hydroxybutanoate [mitochondrion] + CO2 [mitochondrion]. 2-aceto-2-hydroxybutanoate synthase (No1), encoded by ILV6 and ILV2.
- pmet_r_0016 [mitochondrion] + 1.7253e-05 prot_A0A1G4MA37 [cytoplasm] -> (S)-2-acetyl-2-hydroxybutanoate [mitochondrion] + CO2 [mitochondrion]. 2-aceto-2-hydroxybutanoate synthase (No2), encoded by ILV2.
- H+ + 2 pyruvate -> pmet_r_0097 in the mitochondrion. acetolactate synthase (arm), encoded by (ILV6 and ILV2) or ILV2.
- 3.4507e-05 prot_A0A1G4MA37 [cytoplasm] + 3.4507e-05 prot_A0A1G4MF93 [cytoplasm] + pmet_r_0097 [mitochondrion] -> 2-acetyllactic acid [mitochondrion] + CO2 [mitochondrion]. acetolactate synthase (No1), encoded by ILV6 and ILV2.
- 3.4507e-05 prot_A0A1G4MA37 [cytoplasm] + pmet_r_0097 [mitochondrion] -> 2-acetyllactic acid [mitochondrion] + CO2 [mitochondrion]. acetolactate synthase (No2), encoded by ILV2.
- (R,R)-2,3-butanediol + NAD -> (R)-acetoin + H+ + NADH in the cytoplasm. (R,R)-butanediol dehydrogenase (EC 1.1.1.4), encoded by BDH1.
- (R)-acetoin + H+ + NADH -> (R,R)-2,3-butanediol + NAD in the cytoplasm. (R,R)-butanediol dehydrogenase (reversible) (EC 1.1.1.4), encoded by BDH1.
- 2-oxoglutarate + gamma-aminobutyrate -> L-glutamate + succinic semialdehyde in the cytoplasm. 4-aminobutyrate transaminase (EC 2.6.1.19), encoded by UGA1.
- H+ + L-glutamate + 4.6874e-06 prot_A0A1G4MIR8 -> CO2 + gamma-aminobutyrate in the cytoplasm. glutamate decarboxylase (No1), encoded by GAD1.
- H2O + NADP(+) + succinic semialdehyde -> 2 H+ + NADPH + succinate in the cytoplasm. succinate-semialdehyde dehydrogenase (NADP) (EC 1.2.1.16), encoded by UGA2.
- 2 acetyl-CoA -> acetoacetyl-CoA + CoA in the cytoplasm. acetyl-CoA C-acetyltransferase (EC 2.3.1.9), encoded by ERG10.
- acetoacetyl-CoA + CoA -> 2 acetyl-CoA in the cytoplasm. acetyl-CoA C-acetyltransferase (reversible) (EC 2.3.1.9), encoded by ERG10.
- acetoacetyl-CoA + acetyl-CoA + H2O + 0.00066934 prot_A0A1G4M8P9 -> 3-hydroxy-3-methylglutaryl-CoA + CoA + H+ in the cytoplasm. hydroxymethylglutaryl CoA synthase (No1), encoded by ERG13.
- 2 acetyl-CoA -> acetoacetyl-CoA + CoA in the mitochondrion. acetyl-CoA C-acetyltransferase (EC 2.3.1.9), encoded by ERG10.
- acetoacetyl-CoA + CoA -> 2 acetyl-CoA in the mitochondrion. acetyl-CoA C-acetyltransferase (reversible) (EC 2.3.1.9), encoded by ERG10.
- acetoacetyl-CoA [mitochondrion] + acetyl-CoA [mitochondrion] + H2O [mitochondrion] + 0.00066934 prot_A0A1G4M8P9 [cytoplasm] -> 3-hydroxy-3-methylglutaryl-CoA [mitochondrion] + CoA [mitochondrion] + H+ [mitochondrion]. hydroxymethylglutaryl CoA synthase (No1), encoded by ERG13.

Genes: BDH1, UGA1, ERG10, UGA2, ILV6, ILV2, GAD1, ERG13

Subsystem: Butanoate metabolism